One subsystem of 1206722.4 (emmamglass/ProbioticsAndWomensHealth), a genome-scale metabolic model of Nocardia araoensis NBRC 100135: 8 reactions and 7 genes.
The model file names no subsystems; reactions are grouped by the subsystem or pathway that their identifiers have in BiGG, VMH, KEGG or MetaCyc, so a group may be only a fragment of its pathway.
The model names genes by KEGG entries, such as nbr:O3I_023385. These are probably homologs, not this organism's own genes.

reaction | equation | compartment | EC | gene rule | PMID
Prephytoene-Diphosphate Synthase | 2 Geranylgeranyl diphosphate => PPi + H+ + Prephytoene diphosphate | cytosol | 2.5.1.32, 2.5.1.99 | nbr:O3I_023385 or noo:FE634_21990 or noz:DMB37_32115 | -
Prephytoene-Diphosphate Synthase | Prephytoene diphosphate <=> 15-cis-Phytoene + PPi + H+ | cytosol | 2.5.1.32 | nbr:O3I_023385 or noo:FE634_21990 or noz:DMB37_32115 | -
PSase | Prephytoene diphosphate <=> Phytoene + PPi + H+ | cytosol | 2.5.1.32 | nbr:O3I_023385 or noo:FE634_21990 or noz:DMB37_32115 | -
RXN1F-148 | delta-Carotene => alpha-Carotene | cytosol | 5.5.1.-, 5.5.1.19 | noz:DMB37_06625 or noz:DMB37_25065 | -
RXN-8038 | Neurosporene => beta-Zeacarotene | cytosol | 5.5.1.-, 5.5.1.19 | noz:DMB37_06625 or noz:DMB37_25065 | -
Carotenoid Beta-End Group Lyase (Decyclizing) | beta-Zeacarotene => 7,8-Dihydro-beta-carotene | cytosol | 5.5.1.19 | noz:DMB37_06625 or noz:DMB37_25065 | -
7,9,7',9'-tetracis-lycopene cis-trans-isomerase | 7,9,7',9'-Tetra-cis-lycopene <=> Lycopene | cytosol | 5.2.1.-, 5.2.1.13 | nfa:NFA_30910 | -
Lycopene Beta-Cyclase | Lycopene => gamma-Carotene | cytosol | 5.5.1.19 | plab:C6361_28405 or noz:DMB37_06625 or noz:DMB37_25065 | -

Subsystem: Carotenoid biosynthesis